A KEGG organism pathway
Organism: Cyclobacterium amurskyense (Prokaryotes > Bacteria > Bacteroidota > Cyclobacterium)
Derived from the reference map by orthology, which does not show that the pathway is active here.
Only part of this genome's gene assignments is listed here.

Genes:
- CA2015_1712: Exodeoxyribonuclease III [K01142; EC 3.1.11.2]
- CA2015_1183: Methyladenine glycosylase [K01246; EC 3.2.2.20]
- CA2015_4295: DNA ligase [K01972; EC 6.5.1.2]
- CA2015_2031: DNA polymerase I [K02335; EC 2.7.7.7]
- CA2015_1665: A\/G-specific adenine glycosylase [K03575; EC 3.2.2.31]
- CA2015_4333: Uracil-DNA glycosylase [K03648; EC 3.2.2.27]
- CA2015_0987: Single-stranded-DNA-specific exonuclease RecJ [K07462; EC 3.1.-.-]
- CA2015_2253: Endonuclease III [K10773; EC 3.2.2.-, 4.2.99.18]

This pathway is Base excision repair - Cyclobacterium amurskyense.
KEGG pathway camu03410
Class: Genetic Information Processing > Replication and repair
